Dusp4
Organism: Mus musculus (translated from human by orthology)
Modification: dephosphorylation
Protein name: Dual specificity protein phosphatase 4

Substrates and sites (the sources may list a subunit or partner of the modifying enzyme):
Mapk1: Thr183 [SIGNOR; PMID 7535768]; Tyr185 [SIGNOR; PMID 7535768]
Mapk3: Thr203 [DEPOD, SIGNOR; PMID 7535768]; Tyr205 [DEPOD, SIGNOR; PMID 7535768]